L-valine biosynthesis in Desulfuromonas acetoxidans DSM 684

Class: Amino-acid biosynthesis. Proteins placed by automatic annotation (unreviewed entries).

Sub-pathway: L-valine from pyruvate
Step 1 of 4: acetolactate synthase (EC 2.2.1.6). Genes: Dace_1946 (Q1K336), Dace_1945 (Q1K337), Dace_3049 (Q1K4C0)
  2 pyruvate + H(+) = (2S)-2-acetolactate + CO2 [RHEA:25249]
Step 3 of 4: dihydroxy-acid dehydratase (EC 4.2.1.9). Genes: ilvD (Dace_1947, Q1K335)
  (2R,3R)-2,3-dihydroxy-3-methylpentanoate = (S)-3-methyl-2-oxopentanoate + H2O [RHEA:27694]
  (2R)-2,3-dihydroxy-3-methylbutanoate = 3-methyl-2-oxobutanoate + H2O [RHEA:24809]
Step 4 of 4: branched-chain-amino-acid transaminase (EC 2.6.1.42). Genes: Dace_0432 (Q1JWG5)
  L-isoleucine + 2-oxoglutarate = (S)-3-methyl-2-oxopentanoate + L-glutamate [RHEA:24801]
  L-valine + 2-oxoglutarate = 3-methyl-2-oxobutanoate + L-glutamate [RHEA:24813]
  L-leucine + 2-oxoglutarate = 4-methyl-2-oxopentanoate + L-glutamate [RHEA:18321]

Not placed at a step:
Other members. Genes: Dace_0939 (Q1JX62)
